Carbohydrate metabolism > starch metabolism > degradation > dephosphorylation > phosphoglucan phosphatase (SEX4)
Olea europaea, MapMan bin assignment (PLAZA 5.0)

Identifier: 3.2.3.2.1
Parent bin: Carbohydrate metabolism > starch metabolism > degradation > dephosphorylation

Genes assigned to this bin (2):
- Oeu032436.1
- Oeu059837.1
